Protein modification > targeting peptide maturation > endomembrane system
Magnolia biondii, MapMan bin assignment (PLAZA 5.0)

Identifier: 18.11.1
Parent bin: Protein modification > targeting peptide maturation
Child terms with annotated genes: Protein modification > targeting peptide maturation > endomembrane system > SPC endoplasmic signal peptidase complex (22); Protein modification > targeting peptide maturation > endomembrane system > site-1 protease (S1P) (1); Protein modification > targeting peptide maturation > endomembrane system > site-2 protease (S2P) (1); Protein modification > targeting peptide maturation > endomembrane system > signal peptidase (SPP) (8); Protein modification > targeting peptide maturation > endomembrane system > gamma secretase complex (3)

Protein modification > targeting peptide maturation > endomembrane system > SPC endoplasmic signal peptidase complex (22):
- MBI10_g16022_MAGBIO
- MBI19_g33795_MAGBIO
- MBI14_g25462_MAGBIO
- MBI13_g26147_MAGBIO
- MBI19_g31124_MAGBIO
- MBI16_g28612_MAGBIO
- MBI14_g13584_MAGBIO
- MBI10_g07280_MAGBIO
- MBI17_g16845_MAGBIO
- MBI17_g29946_MAGBIO
- MBI05_g44034_MAGBIO
- MBI08_g04934_MAGBIO
- MBI19_g16111_MAGBIO
- MBI05_g33515_MAGBIO
- MBI16_g26377_MAGBIO
- MBI14_g36886_MAGBIO
- MBI07_g16243_MAGBIO
- MBI11_g07456_MAGBIO
- MBI14_g06613_MAGBIO
- MBI07_g34630_MAGBIO
- MBI16_g37731_MAGBIO
- MBI14_g30458_MAGBIO

Protein modification > targeting peptide maturation > endomembrane system > site-1 protease (S1P) (1):
- MBI01_g28040_MAGBIO

Protein modification > targeting peptide maturation > endomembrane system > site-2 protease (S2P) (1):
MBI10_g30431_MAGBIO

Protein modification > targeting peptide maturation > endomembrane system > signal peptidase (SPP) (8):
- MBI19_g08870_MAGBIO
- MBI17_g43139_MAGBIO
- MBI13_g30131_MAGBIO
- MBI11_g32526_MAGBIO
- MBI19_g22255_MAGBIO
- MBI18_g21568_MAGBIO
- MBI17_g46787_MAGBIO
- MBI17_g24685_MAGBIO

Protein modification > targeting peptide maturation > endomembrane system > gamma secretase complex (3):
- MBI13_g24909_MAGBIO
- MBI13_g33868_MAGBIO
- MBI19_g07613_MAGBIO
